Glycerol degradation via glycerol kinase pathway in Streptosporangium sandarakinum

Class: Polyol metabolism. Proteins placed by automatic annotation (unreviewed entries).

Sub-pathway: sn-glycerol 3-phosphate from glycerol
Step 1 of 1: glycerol kinase (EC 2.7.1.30). Genes: glpK (HDA43_004148, A0A852UW80), glpK (HDA43_000180, A0A852UWC9)
  glycerol + ATP = sn-glycerol 3-phosphate + ADP + H(+) [RHEA:21644]
